# Pyrimidine metabolism - Acaryochloris sp. 'Moss Beach'
KEGG pathway acam00240
Organism: Acaryochloris sp. 'Moss Beach' (Prokaryotes > Bacteria > Cyanobacteriota > Acaryochloris)
Derived from the reference map by orthology, which does not show that the pathway is active here.
Class: Metabolism > Nucleotide metabolism

## Pyrimidine ribonucleotide biosynthesis, UMP => UDP/UTP,CDP/CTP (module M00052, complete in this genome)
1. UMP <=> UDP. ATP + UMP <=> ADP + UDP (R00158, EC 2.7.4.22). Catalysed by uridylate kinase: HRE53_01990.
2. UDP <=> UTP. ATP + UDP <=> ADP + UTP (R00156, EC 2.7.4.6). Catalysed by nucleoside-diphosphate kinase: ndk (HRE53_15450).
3. UTP => CTP. ATP + UTP + Ammonia <=> ADP + Orthophosphate + CTP (R00571, EC 6.3.4.2). Catalysed by CTP synthase: HRE53_11600. Alternatively: ATP + UTP + L-Glutamine + H2O <=> ADP + Orthophosphate + CTP + L-Glutamate (R00573, EC 6.3.4.2). Catalysed by CTP synthase: HRE53_11600.
4. CTP <=> CDP. ATP + CDP <=> ADP + CTP (R00570, EC 2.7.4.6). Catalysed by nucleoside-diphosphate kinase: ndk.

## De novo pyrimidine biosynthesis, glutamine (+ PRPP) => UMP (module M00051, partly present)
1. L-Glutamine => Carbamoyl phosphate. 2 ATP + L-Glutamine + HCO3- + H2O <=> 2 ADP + Orthophosphate + L-Glutamate + Carbamoyl phosphate (R00575, EC 6.3.5.5). Catalysed by carbamoyl-phosphate synthase large subunit: carB (HRE53_23075); carbamoyl-phosphate synthase small subunit: carA (HRE53_20605).
2. Carbamoyl phosphate => N-Carbamoyl-L-aspartate. Carbamoyl phosphate + L-Aspartate <=> Orthophosphate + N-Carbamoyl-L-aspartate (R01397, EC 2.1.3.2). Catalysed by aspartate carbamoyltransferase catalytic subunit: HRE53_07245.
3. N-Carbamoyl-L-aspartate <=> (S)-Dihydroorotate. (S)-Dihydroorotate + H2O <=> N-Carbamoyl-L-aspartate (R01993, EC 3.5.2.3). Catalysed by dihydroorotase: HRE53_14590, pyrC (HRE53_23785).
4. (S)-Dihydroorotate <=> Orotate. (S)-Dihydroorotate + Fumarate <=> Orotate + Succinate (R01867, EC 1.3.98.1). Catalysed by dihydroorotate dehydrogenase (fumarate): HRE53_28670. Alternatively: (S)-Dihydroorotate + Quinone <=> Orotate + Hydroquinone (R01868, EC 1.3.5.2). Catalysed by dihydroorotate dehydrogenase: HRE53_06110.
5. Orotate + 5-Phospho-alpha-D-ribose 1-diphosphate <=> Orotidine 5'-phosphate. Orotidine 5'-phosphate + Diphosphate <=> Orotate + 5-Phospho-alpha-D-ribose 1-diphosphate (R01870, EC 2.4.2.10). Catalysed by orotate phosphoribosyltransferase: pyrE (HRE53_01190).
6. Orotidine 5'-phosphate => UMP. Orotidine 5'-phosphate <=> UMP + CO2 (R00965, EC 4.1.1.23). Catalysed by orotidine-5'-phosphate decarboxylase: pyrF (HRE53_18155).

## Pyrimidine deoxyribonucleotide biosynthesis, UDP => dTTP (module M00938, partly present)
1. UDP => dUDP. dUDP + Thioredoxin disulfide + H2O <=> Thioredoxin + UDP (R02018, EC 1.17.4.1). Catalysed by ribonucleoside-diphosphate reductase alpha chain: HRE53_09550.
2. dUDP <=> dUTP. ATP + dUDP <=> ADP + dUTP (R02331, EC 2.7.4.6). Catalysed by nucleoside-diphosphate kinase: ndk.
3. dUTP => dUMP. dUTP + H2O <=> dUMP + Diphosphate (R02100, EC 3.6.1.23). Catalysed by dUTP diphosphatase: dut (HRE53_20445).
4. dUMP => dTMP. 5,10-Methylenetetrahydrofolate + dUMP + NADPH + H+ <=> Tetrahydrofolate + dTMP + NADP+ (R06613, EC 2.1.1.148). Catalysed by thymidylate synthase (FAD): thyX (HRE53_17625).
5. dTMP => dTDP. ATP + dTMP <=> ADP + dTDP (R02094, EC 2.7.4.9). Catalysed by dTMP kinase: HRE53_24930.
6. dTDP <=> dTTP. ATP + dTDP <=> ADP + dTTP (R02093, EC 2.7.4.6). Catalysed by nucleoside-diphosphate kinase: ndk.

## Deoxyribonucleotide biosynthesis, ADP/GDP/CDP/UDP => dATP/dGTP/dCTP/dUTP (module M00053, partly present)
1. ADP => dADP. dADP + Thioredoxin disulfide + H2O <=> Thioredoxin + ADP (R02017, EC 1.17.4.1). Catalysed by ribonucleoside-diphosphate reductase alpha chain: HRE53_09550.
2. dADP => dATP. ATP + dADP <=> ADP + dATP (R01137, EC 2.7.4.6). Catalysed by nucleoside-diphosphate kinase: ndk.
3. New starting compound: GDP => dGDP. dGDP + Thioredoxin disulfide + H2O <=> GDP + Thioredoxin (R02019, EC 1.17.4.1). Catalysed by ribonucleoside-diphosphate reductase alpha chain: HRE53_09550.
4. dGDP => dGTP. ATP + dGDP <=> ADP + dGTP (R01857, EC 2.7.4.6). Catalysed by nucleoside-diphosphate kinase: ndk.
5. New starting compound: CDP => dCDP. dCDP + Thioredoxin disulfide + H2O <=> Thioredoxin + CDP (R02024, EC 1.17.4.1). Catalysed by ribonucleoside-diphosphate reductase alpha chain: HRE53_09550.
6. dCDP <=> dCTP. ATP + dCDP <=> ADP + dCTP (R02326, EC 2.7.4.6). Catalysed by nucleoside-diphosphate kinase: ndk.
7. New starting compound: UDP => dUDP. Reaction R02018 (HRE53_09550), as in step 1 of module M00938.
8. dUDP <=> dUTP. Reaction R02331 (ndk), as in step 2 of module M00938.

## Further reactions
- 3-Oxopropanoate => 3-Hydroxypropanoate. 3-Hydroxypropanoate + NADP+ <=> 3-Oxopropanoate + NADPH + H+ (R09289, EC 1.1.1.-). Catalysed by 3-hydroxy acid dehydrogenase / malonic semialdehyde reductase: HRE53_09195.
- Uracil => UMP. UMP + Diphosphate <=> Uracil + 5-Phospho-alpha-D-ribose 1-diphosphate (R00966, EC 2.4.2.9). Catalysed by uracil phosphoribosyltransferase: upp (HRE53_05535); pyrimidine operon attenuation protein / uracil phosphoribosyltransferase: pyrR (HRE53_17960).
- UMP => Uridine. UMP + H2O <=> Uridine + Orthophosphate (R00963, EC 3.1.3.5, 3.1.3.-). Catalysed by 5'/3'-nucleotidase: surE (HRE53_10340), surE (HRE53_24975); pyrimidine 5'-nucleotidase: HRE53_12560.
- Uridine => UMP. ATP + Uridine <=> ADP + UMP (R00964, EC 2.7.1.48). Catalysed by uridine kinase: HRE53_29375.
- Uridine => UMP. UTP + Uridine <=> UDP + UMP (R00967). Catalysed by uridine kinase: HRE53_29375.
- Uridine => UMP. GTP + Uridine <=> GDP + UMP (R00968, EC 2.7.1.48). Catalysed by uridine kinase: HRE53_29375.
- Uridine => UMP. ITP + Uridine <=> IDP + UMP (R00970). Catalysed by uridine kinase: HRE53_29375.
- Uridine => UMP. dGTP + Uridine <=> dGDP + UMP (R01880). Catalysed by uridine kinase: HRE53_29375.
- Uridine => UMP. dTTP + Uridine <=> dTDP + UMP (R02097). Catalysed by uridine kinase: HRE53_29375.
- Uridine => UMP. dCTP + Uridine <=> dCDP + UMP (R02327). Catalysed by uridine kinase: HRE53_29375.
- Uridine => UMP. dUTP + Uridine <=> dUDP + UMP (R02332). Catalysed by uridine kinase: HRE53_29375.
- dUMP => dUDP. ATP + dUMP <=> ADP + dUDP (R02098, EC 2.7.4.9). Catalysed by dTMP kinase: HRE53_24930.
- dUMP => Deoxyuridine. dUMP + H2O <=> Deoxyuridine + Orthophosphate (R02102, EC 3.1.3.5, 3.1.3.-). Catalysed by 5'/3'-nucleotidase: surE; pyrimidine 5'-nucleotidase: HRE53_12560.
- dTMP => Thymidine. dTMP + H2O <=> Thymidine + Orthophosphate (R01569, EC 3.1.3.5, 3.1.3.-). Catalysed by 5'/3'-nucleotidase: surE; pyrimidine 5'-nucleotidase: HRE53_12560.
- dTTP => dTMP. dTTP + H2O <=> dTMP + Diphosphate (R11323, EC 3.6.1.-). Catalysed by nucleoside triphosphate pyrophosphatase: maf (HRE53_03405).
- UTP => UMP. UTP + H2O <=> UMP + Diphosphate (R00662, EC 3.6.1.-). Catalysed by nucleoside triphosphate pyrophosphatase: maf.
- CTP => CMP. CTP + H2O <=> CMP + Diphosphate (R00515, EC 3.6.1.-). Catalysed by nucleoside triphosphate pyrophosphatase: maf.
- Cytosine => Uracil. Cytosine + H2O <=> Uracil + Ammonia (R00974, EC 3.5.4.1). Catalysed by cytosine/creatinine deaminase: HRE53_02210.
- Cytidine => CMP. ATP + Cytidine <=> ADP + CMP (R00513, EC 2.7.1.48). Catalysed by uridine kinase: HRE53_29375.
- CMP => Cytidine. CMP + H2O <=> Cytidine + Orthophosphate (R00511, EC 3.1.3.5, 3.1.3.-). Catalysed by 5'/3'-nucleotidase: surE; pyrimidine 5'-nucleotidase: HRE53_12560.
- Cytidine => CMP. UTP + Cytidine <=> UDP + CMP (R00516). Catalysed by uridine kinase: HRE53_29375.
- CMP <=> CDP. ATP + CMP <=> ADP + CDP (R00512, EC 2.7.4.25). Catalysed by pantoate ligase / CMP/dCMP kinase: HRE53_10195.
- dCMP => Deoxycytidine. dCMP + H2O <=> Deoxycytidine + Orthophosphate (R01664, EC 3.1.3.5, 3.1.3.-). Catalysed by 5'/3'-nucleotidase: surE; pyrimidine 5'-nucleotidase: HRE53_12560.
- dCMP <=> dCDP. ATP + dCMP <=> ADP + dCDP (R01665, EC 2.7.4.25). Catalysed by pantoate ligase / CMP/dCMP kinase: HRE53_10195.
- 2'-Deoxy-5-hydroxymethylcytidine-5'-diphosphate => 2'-Deoxy-5-hydroxymethylcytidine-5'-triphosphate. 2'-Deoxy-5-hydroxymethylcytidine-5'-diphosphate + ATP <=> 2'-Deoxy-5-hydroxymethylcytidine-5'-triphosphate + ADP (R00139, EC 2.7.4.6). Catalysed by nucleoside-diphosphate kinase: ndk.
- dCTP => dUTP. dCTP + H2O <=> dUTP + Ammonia (R02325, EC 3.5.4.13). Catalysed by dCTP deaminase: HRE53_11345.
- Cytidine => CMP. GTP + Cytidine <=> GDP + CMP (R00517, EC 2.7.1.48). Catalysed by uridine kinase: HRE53_29375.
- Cytidine => CMP. dATP + Cytidine <=> dADP + CMP (R01548). Catalysed by uridine kinase: HRE53_29375.
- Cytidine => CMP. dGTP + Cytidine <=> dGDP + CMP (R02091). Catalysed by uridine kinase: HRE53_29375.
- Cytidine => CMP. dCTP + Cytidine <=> dCDP + CMP (R02371). Catalysed by uridine kinase: HRE53_29375.
- Cytidine => CMP. dUTP + Cytidine <=> dUDP + CMP (R02372). Catalysed by uridine kinase: HRE53_29375.
- 5-Methylcytosine => Thymine. 5-Methylcytosine + H2O <=> Thymine + Ammonia (R01411, EC 3.5.4.1). Catalysed by cytosine/creatinine deaminase: HRE53_02210.
- 3'-UMP => Uridine. 3'-UMP + H2O <=> Uridine + Orthophosphate (R01877, EC 3.1.3.6). Catalysed by 5'/3'-nucleotidase: surE.
- 3'-CMP => Cytidine. 3'-CMP + H2O <=> Cytidine + Orthophosphate (R02370, EC 3.1.3.6). Catalysed by 5'/3'-nucleotidase: surE.

## Modules complete in this genome
- Pyrimidine ribonucleotide biosynthesis, UMP => UDP/UTP,CDP/CTP (M00052)
